L-lysine degradation via saccharopine pathway in Sclerotinia trifoliorum

Class: Amino-acid degradation. Proteins placed by automatic annotation (unreviewed entries).

Other members. Genes: SCLTRI_LOCUS2789 (A0A8H2ZL90)
